One subsystem of AGORA2 Bacteroides ovatus ERR2230063, a genome-scale metabolic model of Bacteroides ovatus ERR2230063, version 2.01: 4 reactions and 8 genes.

- L-alanine + H+ + Pimeloyl-CoA <-> 8-Amino-7-oxononanoate + CO2 + CoA in the cytosol. 8-amino-7-oxononanoate synthase (EC 2.3.1.47), encoded by ERR2230063.contigs.RAST.CDS.1874 or ERR2230063.contigs.RAST.CDS.1055.
- 8-Amino-7-oxononanoate + S-Adenosyl-L-methionine <-> S-Adenosyl-4-methylthio-2-oxobutanoate + 7,8-Diaminononanoate in the cytosol. adenosylmethionine-8-amino-7-oxononanoate transaminase (EC 2.6.1.62), encoded by ERR2230063.contigs.RAST.CDS.1054.
- ATP + CO2 + 7,8-Diaminononanoate -> ADP + Dethiobiotin + 3 H+ + phosphate in the cytosol. dethiobiotin synthase (EC 6.3.3.3), encoded by ERR2230063.contigs.RAST.CDS.1058.
- Holocarboxylase (biotin covalent bound to Lys residue of apoC) + ATP + Bicarbonate -> ADP + Carboxybiotin-carboxyl-carrier protein + H+ + phosphate in the cytosol. biotin-carboxyl-carrier-protein:carbon-dioxide ligase (ADP-forming), encoded by (ERR2230063.contigs.RAST.CDS.3680 or ERR2230063.contigs.RAST.CDS.1060) and unknown genes and (ERR2230063.contigs.RAST.CDS.1061 or ERR2230063.contigs.RAST.CDS.3681).

Subsystem: Biotin metabolism